One subsystem of AGORA2 Cryocola sp 340MFSha3 1, a genome-scale metabolic model of Cryocola sp 340MFSha3 1, version 2.01: 10 reactions and 9 genes.

reaction | equation | compartment | EC | gene rule | PMID
glutamate-1-semialdehyde aminotransferase | L-Glutamate 1-semialdehyde ⇌ 5-Amino-4-oxopentanoate | cytosol | 5.4.3.8 | H284_RS0109680 | -
Porphobilinogen Synthase | 2 5-Amino-4-oxopentanoate → 2 H2O + H+ + Porphobilinogen | cytosol | 4.2.1.24 | H284_RS0109685 | -
Hydroxymethylbilane Synthase | H2O + 4 Porphobilinogen → Hydroxymethylbilane + 4 Ammonium | cytosol | 2.5.1.61, 4.3.1.8 | H284_RS0109715 | -
Uroporphyrinogen-Iii Synthase | Hydroxymethylbilane → H2O + Uroporphyrinogen III | cytosol | 4.2.1.75 | H284_RS0109710 | -
Uroporphyrinogen Decarboxylase (Uroporphyrinogen Iii) | 4 H+ + Uroporphyrinogen III → 4 CO2 + Coproporphyrinogen III | cytosol | 4.1.1.37 | H284_RS0109750 | -
Coproporphyrinogen Oxidase (O2 Required) | Coproporphyrinogen III + 2 H+ + O2 → 2 CO2 + 2 H2O + Protoporphyrinogen IX | cytosol | 1.3.3.3 | H284_RS0100980 | -
protoporphyrin hydrolase | 3 O2 + 2 Protoporphyrinogen IX → 6 H2O + 2 Protoporphyrin | cytosol | 1.3.3.4 | H284_RS0109745 | -
Ferrochelatase, Cytosol | Fe2+ + Protoporphyrin → 2 H+ + Protoheme | cytosol | - | H284_RS0109720 | -
Heme O synthase | Farnesyl diphosphate + H2O + Protoheme → Heme O + Diphosphate | cytosol | 2.5.1.- | H284_RS0119600 | -
uroporphyrinogen decarboxylase (uroporphyrinogen I) | UroporphyrinogenI + 4 H+ → 4 CO2 + Coproporphyrinogen I | cytosol | 4.1.1.37 | H284_RS0109750 | -

Subsystem: Heme synthesis